Malonyl-CoA biosynthesis in Cladophialophora carrionii

Class: Lipid metabolism. Proteins placed by automatic annotation (unreviewed entries).

Sub-pathway: malonyl-CoA from acetyl-CoA
Step 1 of 1: biotin carboxylase (EC 6.3.4.14); acetyl-CoA carboxylase (EC 6.4.1.2). Genes: cut6 (CLCR_09416, A0A1C1CXP3)
  N(6)-biotinyl-L-lysyl-[protein] + hydrogencarbonate + ATP = N(6)-carboxybiotinyl-L-lysyl-[protein] + ADP + phosphate + H(+) [RHEA:13501]
  hydrogencarbonate + acetyl-CoA + ATP = malonyl-CoA + ADP + phosphate + H(+) [RHEA:11308]
